A/V-type ATP synthase in Aciduliprofundum boonei T469

Genome GCF_000025665.1 (Thermoplasmatota); 7 of 8 orthologous groups present.

- NtpA, Archaeal/vacuolar-type H+-ATPase catalytic subunit A/Vma1 (COG1155; EC 7.1.2.2): ABOO_RS06375 (WP_008083797.1, 582 aa)
- NtpB, Archaeal/vacuolar-type H+-ATPase subunit B/Vma2 (COG1156; EC 7.1.2.2): ABOO_RS06370 (WP_012997379.1, 459 aa)
- NtpI, Archaeal/vacuolar-type H+-ATPase subunit I/STV1 (COG1269; EC 7.1.2.2): ABOO_RS06400 (WP_008083760.1, 712 aa)
- NtpE, Archaeal/vacuolar-type H+-ATPase subunit E/Vma4 (COG1390; EC 7.1.2.2): ABOO_RS06390 (WP_012997380.1, 194 aa)
- NtpD, Archaeal/vacuolar-type H+-ATPase subunit D/Vma8 (COG1394; EC 7.1.2.2): ABOO_RS05750 (WP_008085743.1, 216 aa)
- NtpF, Archaeal/vacuolar-type H+-ATPase subunit F/Vma7 (COG1436; EC 7.1.2.2): ABOO_RS06380 (WP_008083792.1, 105 aa)
- NtpC, Archaeal/vacuolar-type H+-ATPase subunit C/Vma6 (COG1527; EC 7.1.2.2): ABOO_RS06385 (WP_008083899.1, 362 aa)
Not found in this genome: NtpH (COG2811)
